One subsystem of EMBL GEMs Oceanobacillus limi IBRC M 10780, a genome-scale metabolic model of Oceanobacillus limi IBRC M 10780: 7 reactions and 8 genes.
The model file names no subsystems; reactions are grouped by the subsystem or pathway that their identifiers have in BiGG, VMH, KEGG or MetaCyc, so a group may be only a fragment of its pathway.

- H2O + 2-Methylprop-2-enoyl-CoA => (S)-3-Hydroxyisobutyryl-CoA in the cytosol. 3-hydroxyacyl-CoA dehydratase (3-hydroxyisobutyryl-CoA) (mitochondria) (EC 4.2.1.17), no gene assigned.
- H2O + Trans-2-Methylbut-2-enoyl-CoA <=> (S)-3-Hydroxy-2-methylbutyryl-CoA in the cytosol. 2 Methylprop 2 enoyl CoA  2 Methylbut 2 enoyl CoA (EC 4.2.1.17), encoded by WP_090866729.1 or WP_090870399.1.
- NAD+ + (S)-3-Hydroxy-2-methylbutyryl-CoA <=> H+ + NADH + 2-Methyl-3-acetoacetyl-CoA in the cytosol. 3 hydroxyacyl CoA dehydrogenase  2 Methylacetoacetyl CoA (EC 1.1.1.35), encoded by WP_090869896.1.
- CoA + 2-Methyl-3-acetoacetyl-CoA => Acetyl-CoA + Propanoyl-CoA in the cytosol. 2-Methylacetyl-CoA thiolase (EC 2.3.1.9), encoded by WP_090869894.1.
- 4-Methyl-2-oxopentanoate + CoA + NAD+ => CO2 + NADH + Isovaleryl-CoA in the cytosol. 2-oxoisovalerate dehydrogenase (acylating; 4-methyl-2-oxopentaoate) (EC 1.2.1.25), encoded by WP_090867048.1 and WP_090867050.1 and WP_090867052.1 and WP_090867054.1.
- 3-Methyl-2-oxobutanoate + CoA + NAD+ => CO2 + NADH + Isobutyryl-CoA in the cytosol. 2-oxoisovalerate dehydrogenase (acylating; 3-methyl-2-oxobutanoate) (EC 1.2.1.25), encoded by WP_090867048.1 and WP_090867050.1 and WP_090867052.1 and WP_090867054.1.
- (S)-3-Methyl-2-oxopentanoate + CoA + NAD+ => CO2 + NADH + 2-Methylbutanoyl-CoA in the cytosol. 2-oxoisovalerate dehydrogenase (acylating; 3-methyl-2-oxopentanoate) (EC 1.2.1.25), encoded by WP_090867048.1 and WP_090867050.1 and WP_090867052.1 and WP_090867054.1.

Genes: WP_090866729.1, WP_090870399.1, WP_090869896.1, WP_090869894.1, WP_090867048.1, WP_090867050.1, WP_090867052.1, WP_090867054.1

Subsystem: Valine, leucine and isoleucine degradation